# Lipid metabolism > lipid degradation > fatty acid degradation > core beta-oxidation > multifunctional enzyme (MFP)

Organism: Populus trichocarpa
Source: MapMan bin assignment (PLAZA 5.0)

Genes assigned to this bin (3):
- LOC18101815 (glyoxysomal fatty acid beta-oxidation multifunctional protein MFP-a)
- LOC7476291 (peroxisomal fatty acid beta-oxidation multifunctional protein AIM1)
- LOC7475903 (glyoxysomal fatty acid beta-oxidation multifunctional protein MFP-a)

Identifier: 5.7.3.2.2
Parent bin: Lipid metabolism > lipid degradation > fatty acid degradation > core beta-oxidation
